IMP biosynthesis via de novo pathway in Levilactobacillus parabrevis ATCC 53295

Class: Purine metabolism. Proteins placed by automatic annotation (unreviewed entries).

Sub-pathway: 5-amino-1-(5-phospho-D-ribosyl)imidazole-4-carboxamide from 5-amino-1-(5-phospho-D-ribosyl)imidazole-4-carboxylate
Step 2 of 2: adenylosuccinate lyase (EC 4.3.2.2). Genes: FD07_GL000766 (A0A0R1H9C7)
  (2S)-2-[5-amino-1-(5-phospho-beta-D-ribosyl)imidazole-4-carboxamido]succinate = 5-amino-1-(5-phospho-beta-D-ribosyl)imidazole-4-carboxamide + fumarate [RHEA:23920]
  N(6)-(1,2-dicarboxyethyl)-AMP = fumarate + AMP [RHEA:16853]

Sub-pathway: IMP from 5-formamido-1-(5-phospho-D-ribosyl)imidazole-4-carboxamide
Step 1 of 1: IMP cyclohydrolase (EC 3.5.4.10); phosphoribosylaminoimidazolecarboxamide formyltransferase (EC 2.1.2.3). Genes: purH (FD07_GL002261, A0A0R1GUC8)
  IMP + H2O = 5-formamido-1-(5-phospho-D-ribosyl)imidazole-4-carboxamide [RHEA:18445]
  (6R)-10-formyltetrahydrofolate + 5-amino-1-(5-phospho-beta-D-ribosyl)imidazole-4-carboxamide = 5-formamido-1-(5-phospho-D-ribosyl)imidazole-4-carboxamide + (6S)-5,6,7,8-tetrahydrofolate [RHEA:22192]
